Organism: Oceanibacterium hippocampi. Proteins placed by automatic annotation (unreviewed entries).

Member: D-glycero-beta-D-manno-heptose 1-phosphate adenylyltransferase (EC 2.7.7.70); D-glycero-beta-D-manno-heptose-7-phosphate kinase (EC 2.7.1.167). Genes: hldE (OCH7691_00530, A0A1Y5RMV5)
  D-glycero-beta-D-manno-heptose 1-phosphate + ATP + H(+) = ADP-D-glycero-beta-D-manno-heptose + diphosphate [RHEA:27465]
  D-glycero-beta-D-manno-heptose 7-phosphate + ATP = D-glycero-beta-D-manno-heptose 1,7-bisphosphate + ADP + H(+) [RHEA:27473]
Member: lipid IVA 3-deoxy-D-manno-octulosonic acid transferase (EC 2.4.99.12). Genes: waaA (OCH7691_01747, A0A1Y5SJX3)
  lipid IVA (E. coli) + CMP-3-deoxy-beta-D-manno-octulosonate = alpha-Kdo-(2->6)-lipid IVA (E. coli) + CMP + H(+) [RHEA:28066]

Pathway: LPS core biosynthesis (bacterial outer membrane biogenesis) in Oceanibacterium hippocampi.
